Organism: Cairina moschata. Proteins placed by automatic annotation (unreviewed entries).

Other members. Genes: ENSCMMG00000001499.1 (A0A8C3BC99)

Pathway: N(7)-methylguanine-tRNA biosynthesis (trna modification) in Cairina moschata.
